Vitamin B2 metabolism in Raoultella ornithinolytica ornithinolytica strain S12
Subsystem of AGORA2 Raoultella ornithinolytica ornithinolytica strain S12, a genome-scale metabolic model of Raoultella ornithinolytica ornithinolytica strain S12, version 2.01. It holds 13 reactions and 14 genes.

- D-ribulose 5-phosphate(2-) => 3,4-dihydroxy-2-butanone 4-phosphate + Formate + H+ in the cytosol. 3,4-Dihydroxy-2-butanone-4-phosphate synthase (EC 4.1.99.12), encoded by TE10_RS12545 and TE10_RS24265.
- 4-(1-D-Ribitylamino)-5-aminouracil + 3,4-dihydroxy-2-butanone 4-phosphate => 6,7-Dimethyl-8-(1-D-ribityl)lumazine + 2 H2O + phosphate in the cytosol. riboflavin synthase (EC 2.5.1.9), encoded by TE10_RS07595 or TE10_RS17955.
- 2 6,7-Dimethyl-8-(1-D-ribityl)lumazine => 4-(1-D-Ribitylamino)-5-aminouracil + Riboflavin in the cytosol. riboflavin synthase (EC 2.5.1.9), encoded by TE10_RS16650 or TE10_RS14780.
- ATP + Riboflavin => ADP + FMN + H+ in the cytosol. Riboflavin Kinase (EC 2.7.1.26), encoded by TE10_RS05865 and TE10_RS05865.
- ATP + FMN + H+ => FAD + Diphosphate in the cytosol. FMN Adenylyltransferase (EC 2.7.7.2), encoded by TE10_RS05865 and TE10_RS05865.
- FMN + H+ + NADH => Reduced FMN + NAD+ in the cytosol. FMN reductase (EC 1.5.1.29), encoded by TE10_RS10550.
- 4 Fe2+ + 4 H+ + O2 => 4 Fe3+ + 2 H2O in the cytosol. Ferroxidase (EC 1.16.3.1), encoded by TE10_RS09920.
- GTP + 3 H2O => 2,5-Diamino-6-hydroxy-4-(5-phosphoribosylamino)-pyrimidine + Formate + 2 H+ + Diphosphate in the cytosol. GTP cyclohydrolase II (EC 3.5.4.25), encoded by TE10_RS12545.
- 2,5-Diamino-6-hydroxy-4-(5-phosphoribosylamino)-pyrimidine + H2O + H+ => 5-Amino-6-(5-phosphoribosylamino)uracil + Ammonium in the cytosol. diaminohydroxyphosphoribosylaminopyrimidine deaminase (EC 3.5.4.26), encoded by TE10_RS07590 and TE10_RS07590.
- 5-Amino-6-(5-phosphoribosylamino)uracil + H+ + NADPH => 5-Amino-6-(5-phosphoribitylamino)uracil + NADP+ in the cytosol. 5-amino-6-(5-phosphoribosylamino)uracil reductase (EC 1.1.1.193), encoded by TE10_RS07590.
- 5-Amino-6-(5-phosphoribitylamino)uracil + H2O => 4-(1-D-Ribitylamino)-5-aminouracil + phosphate in the cytosol. pyrimidine phosphatase (EC 3.1.3.-), no gene assigned.
- ATP + GTP => AMP + Guanosine 3-diphosphate 5-triphosphate + H+ in the cytosol. GTP diphosphokinase (EC 2.7.6.5), encoded by TE10_RS22580 or TE10_RS01655.
- H2O + NMN => phosphate + N-Ribosylnicotinamide in the cytosol. 5-Nucleotidase (dTMP) (EC 3.1.3.35, 3.1.3.5, 3.1.3.89), encoded by TE10_RS08045 or TE10_RS03805.

Genes: TE10_RS07590, TE10_RS12545, TE10_RS24265, TE10_RS09920, TE10_RS05865, TE10_RS10550, TE10_RS22580, TE10_RS01655, TE10_RS08045, TE10_RS03805, TE10_RS07595, TE10_RS17955, TE10_RS16650, TE10_RS14780